Photosynthesis > photophosphorylation > linear electron flow > ferredoxin-NADP reductase (FNR) activity
Trochodendron aralioides, MapMan bin assignment (PLAZA 5.0)

Identifier: 1.1.5.2
Parent bin: Photosynthesis > photophosphorylation > linear electron flow
Child terms with annotated genes: Photosynthesis > photophosphorylation > linear electron flow > ferredoxin-NADP reductase (FNR) activity > ferredoxin-NADP oxidoreductase (2); Photosynthesis > photophosphorylation > linear electron flow > ferredoxin-NADP reductase (FNR) activity > FNR membrane-tethering (5); Photosynthesis > photophosphorylation > linear electron flow > ferredoxin-NADP reductase (FNR) activity > FNR-regulatory protein (LIR1) (1)

Photosynthesis > photophosphorylation > linear electron flow > ferredoxin-NADP reductase (FNR) activity > ferredoxin-NADP oxidoreductase (2):
TAR376G0248 TAR628G0458

Photosynthesis > photophosphorylation > linear electron flow > ferredoxin-NADP reductase (FNR) activity > FNR membrane-tethering (5):
- TAR374G0629
- TAR628G1306
- TAR375G0592
- TAR636G2875
- TAR374G0181

Photosynthesis > photophosphorylation > linear electron flow > ferredoxin-NADP reductase (FNR) activity > FNR-regulatory protein (LIR1) (1):
- TAR371G1278
